A KEGG organism pathway
Organism: Halyomorpha halys (brown marmorated stink bug) (Eukaryotes > Animals > Insects > other Insecta)
Derived from the reference map by orthology, which does not show that the pathway is active here.

Genes
  RpL40 (106690258): ubiquitin-60S ribosomal protein L40 [K02927]
  RpS27A (106682530): ubiquitin-40S ribosomal protein S27a [K02977]
  SkpA (106683441): S-phase kinase-associated protein 1 [K03094]
  106683518: TNF receptor-associated factor 6 [K03175; EC 2.3.2.27]
  Uba1 (106692812): ubiquitin-activating enzyme E1 [K03178; EC 6.2.1.45]
  Cul1 (106687639): cullin 1 [K03347]
  shtd (106688809): anaphase-promoting complex subunit 1 [K03348]
  morula (106685002): anaphase-promoting complex subunit 2 [K03349]
  Cdc27 (106692360): anaphase-promoting complex subunit 3 [K03350]
  APC4 (106685716): anaphase-promoting complex subunit 4 [K03351]
  ida (106690558): anaphase-promoting complex subunit 5 [K03352]
  Cdc16 (106683333): anaphase-promoting complex subunit 6 [K03353]
  Cdc23 (106686243): anaphase-promoting complex subunit 8 [K03355]
  APC10 (106691771): anaphase-promoting complex subunit 10 [K03357]
  fzy (106686925): cell division cycle 20, cofactor of APC complex [K03363]
  fzr (106687911): cell division cycle 20-like protein 1, cofactor of APC complex [K03364]
  Roc1a (106682125): RING-box protein 1A [K03868; EC 2.3.2.32]
  Cul3 (106688567): cullin-3-B isoform X1 [K03869]
  106677443: cullin 2 [K03870]
  EloC (106678597): elongin-C [K03872]
  106686507: uncharacterized protein LOC106686507 isoform X1 [K03872]
  EloB (106677858): elongin-B [K03873]
  106683174: uncharacterized protein LOC106683174 isoform X1 [K03873]
  106685279: F-box and leucine-rich repeat protein 1 (S-phase kinase-associated protein 2) [K03875]
  106678660: E3 ubiquitin-protein ligase SIAH1A [K04506; EC 2.3.2.27]
  106680443: E3 ubiquitin-protein ligase sina-like isoform X1 [K04506; EC 2.3.2.27]
  106680037: ubiquitin-conjugating enzyme E2 L3 isoform X1 [K04552; EC 2.3.2.23]
  106684000: ubiquitin-conjugating enzyme E2 J2 [K04554; EC 2.3.2.23]
  Ubc7 (106677729): ubiquitin-conjugating enzyme E2 G2 [K04555; EC 2.3.2.23]
  park (106680820): parkin [K04556; EC 2.3.2.31]
  Ubc4 (106689317): ubiquitin-conjugating enzyme (huntingtin interacting protein 2) [K04649; EC 2.3.2.23]
  Smurf (106677240): E3 ubiquitin ligase SMURF1/2 [K04678; EC 2.3.2.26]
  Su(var)2-10 (106679748): E3 SUMO-protein ligase PIAS1 [K04706; EC 2.3.2.-]
  Cbl (106687693): E3 ubiquitin-protein ligase CBL [K04707; EC 2.3.2.27]
  Su(dx) (106680234): NEDD4-like E3 ubiquitin-protein ligase WWP1 [K05633; EC 2.3.2.26]
  vih (106692713): ubiquitin-conjugating enzyme E2 C [K06688; EC 2.3.2.23]
  eff (106681770): ubiquitin-conjugating enzyme E2 D [K06689; EC 2.3.2.23]
  RhoBTB (106681609): Rho-related BTB domain-containing protein 1/2 [K07868]
  106689152: polyubiquitin-C [K08770]
  STUB1 (106684698): E3 ubiquitin-protein ligase CHIP [K09561; EC 2.3.2.27]
  106683541: DNA damage-binding protein 2 [K10140]
  112211555: DNA damage-binding protein 2-like [K10140]
  106680044: E3 ubiquitin-protein ligase RFWD2 [K10143; EC 2.3.2.27]
  106677776: F-box and WD-40 domain protein MET30 [K10259]
  106690593: uncharacterized protein [K10260]
  112210980: uncharacterized protein [K10260]
  106683963: F-box and WD-40 domain protein 8 [K10264]
  Keap1 (106681660): kelch-like protein 19 [K10456]
  106685063: DNA excision repair protein ERCC-8-like isoform X1 [K10570]
  abo (106683634): de-etiolated-1 [K10571]
  106678823: ubiquitin-conjugating enzyme E2 A-like [K10573; EC 2.3.2.23]
  106684419: ubiquitin-conjugating enzyme E2-17 kDa-like [K10573; EC 2.3.2.23]
  106684420: ubiquitin-conjugating enzyme E2-17 kDa-like [K10573; EC 2.3.2.23]
  Ubc6 (106691753): ubiquitin-conjugating enzyme E2-17 kDa [K10573; EC 2.3.2.23]
  106688720: ubiquitin-conjugating enzyme E2 G1 [K10575; EC 2.3.2.23]
  106681412: ubiquitin-conjugating enzyme E2 H [K10576; EC 2.3.2.23]
  lwr (106686402): ubiquitin-conjugating enzyme E2 I [K10577]
  106691531: ubiquitin-conjugating enzyme E2 J1 [K10578; EC 2.3.2.23]
  UbcE2M (106679421): ubiquitin-conjugating enzyme E2 M [K10579; EC 2.3.2.34]
  106690180: ubiquitin-conjugating enzyme E2 N [K10580; EC 2.3.2.23]
  106687134: ubiquitin-conjugating enzyme E2 O [K10581; EC 2.3.2.24]
  106686411: ubiquitin-conjugating enzyme E2 S [K10583; EC 2.3.2.23]
  106686131: ubiquitin-conjugating enzyme E2 Z [K10585; EC 2.3.2.23]
  106689730: ubiquitin-protein ligase E3 B [K10588; EC 2.3.2.26]
  106681421: ubiquitin-protein ligase E3 C [K10589; EC 2.3.2.26]
  ctrip (106684064): E3 ubiquitin-protein ligase TRIP12 [K10590; EC 2.3.2.26]
  Nedd4 (106689034): E3 ubiquitin-protein ligase NEDD4 [K10591; EC 2.3.2.26]
  hyd (106682868): E3 ubiquitin-protein ligase EDD1 [K10593; EC 2.3.2.26]
  HERC2 (106684838): E3 ubiquitin-protein ligase HERC2 isoform X1 [K10595; EC 2.3.2.26]
  Ube4A (106686104): ubiquitin conjugation factor E4 A [K10596; EC 2.3.2.27]
  Ube4B (106678733): ubiquitin conjugation factor E4 B [K10597; EC 2.3.2.27]
  106686019: RING-type E3 ubiquitin-protein ligase PPIL2 [K10598; EC 5.2.1.8]
  Prp19 (106692806): pre-mRNA-processing factor 19 [K10599; EC 2.3.2.27]
  106692477: U-box domain-containing protein 5 [K10600; EC 2.3.2.27]
  Fancl (106677185): E3 ubiquitin-protein ligase FANCL isoform X1 [K10606; EC 2.3.2.27]
  106682621: tripartite motif-containing protein 37 [K10608; EC 2.3.2.27]
  Cul4 (106683880): cullin-4A isoform X1 [K10609]
  106690356: uncharacterized protein LOC106690356 [K10609]
  pic (106687896): DNA damage-binding protein 1 [K10610]
  Roc2 (106681590): RING-box protein 2 [K10611]
  Cul5 (106679824): cullin-5 [K10612]
  Herc4 (106679783): E3 ubiquitin-protein ligase HERC4 [K10615; EC 2.3.2.26]
  Aos1 (106680708): ubiquitin-like 1-activating enzyme E1 A [K10684; EC 6.2.1.45]
  Uba2 (106687873): ubiquitin-like 1-activating enzyme E1 B [K10685; EC 6.2.1.45]
  Uba3 (106686956): NEDD8-activating enzyme E1 [K10686; EC 6.2.1.64]
  106680060: ubiquitin-conjugating enzyme E2 F [K10687; EC 2.3.2.34]
  106682788: ubiquitin-conjugating enzyme E2 W [K10688; EC 2.3.2.23, 2.3.2.25]
  106682091: anaphase-promoting complex subunit 13 [K12456]
  106690100: baculoviral IAP repeat-containing protein 2/3 [K16060]
  106690104: baculoviral IAP repeat-containing protein 7/8 [K16061]
  Ubc2 (106681508): ubiquitin-conjugating enzyme E2 E [K20217; EC 2.3.2.23]
  106683483: anaphase-promoting complex subunit 15 [K25228]

The pathway described above: Ubiquitin mediated proteolysis - Halyomorpha halys (brown marmorated stink bug)
KEGG pathway hhal04120
Class: Genetic Information Processing > Folding, sorting and degradation
